Organism: Setaria italica
Source: MapMan bin assignment (PLAZA 5.0)

Genes assigned to this bin (2):
- Seita.2G374500
- Seita.4G191000

MapMan bin: RNA processing > organelle machinery > post-transcriptional gene expression regulation > plastidial mRNA processing factor (PPR10)
Identifier: 16.11.5.3
Parent bin: RNA processing > organelle machinery > post-transcriptional gene expression regulation
